# Pyrimidine metabolism - Eubacterium sulci
KEGG pathway euu00240
Organism: Eubacterium sulci (Prokaryotes > Bacteria > Clostridia > unclassified Anaerovoracaceae)
Genes are placed on KEGG's reference pathway by orthology. The organism may not use every step.
Class: Metabolism > Nucleotide metabolism

De novo pyrimidine biosynthesis, glutamine (+ PRPP) => UMP (module M00051, partly present)
Step 1: L-Glutamine => Carbamoyl phosphate. 2 ATP + L-Glutamine + HCO3- + H2O <=> 2 ADP + Orthophosphate + L-Glutamate + Carbamoyl phosphate (R00575, EC 6.3.5.5). Catalysed by carbamoyl-phosphate synthase large subunit: ADJ67_01540.
Step 2: Carbamoyl phosphate => N-Carbamoyl-L-aspartate. Carbamoyl phosphate + L-Aspartate <=> Orthophosphate + N-Carbamoyl-L-aspartate (R01397, EC 2.1.3.2). Catalysed by aspartate carbamoyltransferase catalytic subunit: ADJ67_01565.
Step 3: N-Carbamoyl-L-aspartate <=> (S)-Dihydroorotate. (S)-Dihydroorotate + H2O <=> N-Carbamoyl-L-aspartate (R01993, EC 3.5.2.3). Catalysed by dihydroorotase: ADJ67_01535.
Step 4: (S)-Dihydroorotate <=> Orotate. (S)-Dihydroorotate + NAD+ <=> Orotate + H+ + NADH (R01869, EC 1.3.1.14). Catalysed by dihydroorotate dehydrogenase electron transfer subunit: ADJ67_01545; dihydroorotate dehydrogenase (NAD+) catalytic subunit: ADJ67_01550.
Step 5: Orotate + 5-Phospho-alpha-D-ribose 1-diphosphate <=> Orotidine 5'-phosphate. Orotidine 5'-phosphate + Diphosphate <=> Orotate + 5-Phospho-alpha-D-ribose 1-diphosphate (R01870, EC 2.4.2.10). Catalysed by orotate phosphoribosyltransferase: ADJ67_01560.
Step 6: Orotidine 5'-phosphate => UMP. Orotidine 5'-phosphate <=> UMP + CO2 (R00965, EC 4.1.1.23). Catalysed by orotidine-5'-phosphate decarboxylase: ADJ67_01555.

Pyrimidine deoxyribonucleotide biosynthesis, UDP => dTTP (module M00938, partly present)
Step 1: UDP => dUDP. dUDP + Thioredoxin disulfide + H2O <=> Thioredoxin + UDP (R02018, EC 1.17.4.1). Catalysed by ribonucleoside-diphosphate reductase alpha chain: ADJ67_04710; ribonucleoside-diphosphate reductase beta chain: ADJ67_04705.
Step 2: dUDP <=> dUTP. Reaction R02331. No gene is listed for this step.
Step 3: dUTP => dUMP. dUTP + H2O <=> dUMP + Diphosphate (R02100, EC 3.6.1.23). Catalysed by dUTP diphosphatase: ADJ67_04185.
Step 4: dUMP => dTMP. dUMP + 5,10-Methylenetetrahydrofolate <=> Dihydrofolate + dTMP (R02101, EC 2.1.1.45). Catalysed by thymidylate synthase: ADJ67_07600.
Step 5: dTMP => dTDP. ATP + dTMP <=> ADP + dTDP (R02094, EC 2.7.4.9). Catalysed by dTMP kinase: ADJ67_07355.
Step 6: dTDP <=> dTTP. Reaction R02093. No gene is listed for this step.

Further reactions
UMP <=> UDP. ATP + UMP <=> ADP + UDP (R00158, EC 2.7.4.22). Catalysed by uridylate kinase: pyrH (ADJ67_05785).
Uracil => UMP. UMP + Diphosphate <=> Uracil + 5-Phospho-alpha-D-ribose 1-diphosphate (R00966, EC 2.4.2.9). Catalysed by uracil phosphoribosyltransferase: upp (ADJ67_00025); pyrimidine operon attenuation protein / uracil phosphoribosyltransferase: ADJ67_03600.
UMP => Uridine. UMP + H2O <=> Uridine + Orthophosphate (R00963, EC 3.1.3.5). Catalysed by 5'/3'-nucleotidase: ADJ67_07415.
Uridine => UMP. ATP + Uridine <=> ADP + UMP (R00964, EC 2.7.1.48). Catalysed by uridine kinase: ADJ67_07680.
Uridine => UMP. UTP + Uridine <=> UDP + UMP (R00967). Catalysed by uridine kinase: ADJ67_07680.
Uridine => UMP. GTP + Uridine <=> GDP + UMP (R00968, EC 2.7.1.48). Catalysed by uridine kinase: ADJ67_07680.
Uridine => UMP. ITP + Uridine <=> IDP + UMP (R00970). Catalysed by uridine kinase: ADJ67_07680.
Uridine <=> Uracil. Uridine + Orthophosphate <=> Uracil + alpha-D-Ribose 1-phosphate (R01876, EC 2.4.2.2). Catalysed by pyrimidine-nucleoside phosphorylase: deoA (ADJ67_02755).
Uridine => UMP. dGTP + Uridine <=> dGDP + UMP (R01880). Catalysed by uridine kinase: ADJ67_07680.
Uridine => UMP. dTTP + Uridine <=> dTDP + UMP (R02097). Catalysed by uridine kinase: ADJ67_07680.
Uridine => UMP. dCTP + Uridine <=> dCDP + UMP (R02327). Catalysed by uridine kinase: ADJ67_07680.
Uridine => UMP. dUTP + Uridine <=> dUDP + UMP (R02332). Catalysed by uridine kinase: ADJ67_07680.
dUMP => dUDP. ATP + dUMP <=> ADP + dUDP (R02098, EC 2.7.4.9). Catalysed by dTMP kinase: ADJ67_07355.
dUMP => Deoxyuridine. dUMP + H2O <=> Deoxyuridine + Orthophosphate (R02102, EC 3.1.3.5). Catalysed by 5'/3'-nucleotidase: ADJ67_07415.
Deoxyuridine => dUMP. ATP + Deoxyuridine <=> ADP + dUMP (R02099, EC 2.7.1.21). Catalysed by thymidine kinase: ADJ67_03895.
Deoxyuridine <=> Uracil. Deoxyuridine + Orthophosphate <=> Uracil + 2-Deoxy-D-ribose 1-phosphate (R02484, EC 2.4.2.2). Catalysed by pyrimidine-nucleoside phosphorylase: deoA.
dTMP => Thymidine. dTMP + H2O <=> Thymidine + Orthophosphate (R01569, EC 3.1.3.5). Catalysed by 5'/3'-nucleotidase: ADJ67_07415.
Thymidine => dTMP. ATP + Thymidine <=> ADP + dTMP (R01567, EC 2.7.1.21). Catalysed by thymidine kinase: ADJ67_03895.
Thymidine <=> Thymine + 2-Deoxy-D-ribose 1-phosphate. Thymidine + Orthophosphate <=> Thymine + 2-Deoxy-D-ribose 1-phosphate (R01570, EC 2.4.2.2). Catalysed by pyrimidine-nucleoside phosphorylase: deoA.
dTTP => dTMP. dTTP + H2O <=> dTMP + Diphosphate (R11323, EC 3.6.1.9, 3.6.1.-). Catalysed by nucleoside triphosphate diphosphatase: ADJ67_05320; nucleoside triphosphate pyrophosphatase: ADJ67_05535.
UTP => UMP. UTP + H2O <=> UMP + Diphosphate (R00662, EC 3.6.1.9, 3.6.1.-). Catalysed by nucleoside triphosphate diphosphatase: ADJ67_05320; nucleoside triphosphate pyrophosphatase: ADJ67_05535.
UTP => dUTP. UTP + Formate <=> dUTP + CO2 + H2O (R11635, EC 1.1.98.6). Catalysed by ribonucleoside-triphosphate reductase (formate): ADJ67_07850.
CTP => CMP. CTP + H2O <=> CMP + Diphosphate (R00515, EC 3.6.1.9, 3.6.1.-). Catalysed by nucleoside triphosphate diphosphatase: ADJ67_05320; nucleoside triphosphate pyrophosphatase: ADJ67_05535.
Cytosine <=> Cytidine. Cytidine + Orthophosphate <=> Cytosine + alpha-D-Ribose 1-phosphate (R02296, EC 2.4.2.2). Catalysed by pyrimidine-nucleoside phosphorylase: deoA.
Cytidine => CMP. ATP + Cytidine <=> ADP + CMP (R00513, EC 2.7.1.48). Catalysed by uridine kinase: ADJ67_07680.
CMP => Cytidine. CMP + H2O <=> Cytidine + Orthophosphate (R00511, EC 3.1.3.5). Catalysed by 5'/3'-nucleotidase: ADJ67_07415.
Cytidine => CMP. UTP + Cytidine <=> UDP + CMP (R00516). Catalysed by uridine kinase: ADJ67_07680.
CMP <=> CDP. ATP + CMP <=> ADP + CDP (R00512, EC 2.7.4.25). Catalysed by CMP/dCMP kinase: ADJ67_05630.
CDP => dCDP. dCDP + Thioredoxin disulfide + H2O <=> Thioredoxin + CDP (R02024, EC 1.17.4.1). Catalysed by ribonucleoside-diphosphate reductase alpha chain: ADJ67_04710; ribonucleoside-diphosphate reductase beta chain: ADJ67_04705.
dCMP => dUMP. dCMP + H2O <=> dUMP + Ammonia (R01663, EC 3.5.4.12). Catalysed by dCMP deaminase: ADJ67_00390.
dCMP => Deoxycytidine. dCMP + H2O <=> Deoxycytidine + Orthophosphate (R01664, EC 3.1.3.5). Catalysed by 5'/3'-nucleotidase: ADJ67_07415.
dCMP <=> dCDP. ATP + dCMP <=> ADP + dCDP (R01665, EC 2.7.4.25). Catalysed by CMP/dCMP kinase: ADJ67_05630.
Deoxycytidine => Deoxyuridine. Deoxycytidine + H2O <=> Deoxyuridine + Ammonia (R02485, EC 3.5.4.5). Catalysed by cytidine deaminase: ADJ67_03375.
Cytidine => CMP. GTP + Cytidine <=> GDP + CMP (R00517, EC 2.7.1.48). Catalysed by uridine kinase: ADJ67_07680.
Cytidine => CMP. dATP + Cytidine <=> dADP + CMP (R01548). Catalysed by uridine kinase: ADJ67_07680.
Cytidine => Uridine. Cytidine + H2O <=> Uridine + Ammonia (R01878, EC 3.5.4.5). Catalysed by cytidine deaminase: ADJ67_03375.
Cytidine => CMP. dGTP + Cytidine <=> dGDP + CMP (R02091). Catalysed by uridine kinase: ADJ67_07680.
Cytidine => CMP. dCTP + Cytidine <=> dCDP + CMP (R02371). Catalysed by uridine kinase: ADJ67_07680.
Cytidine => CMP. dUTP + Cytidine <=> dUDP + CMP (R02372). Catalysed by uridine kinase: ADJ67_07680.
CTP => dCTP. CTP + Formate <=> dCTP + CO2 + H2O (R11636, EC 1.1.98.6). Catalysed by ribonucleoside-triphosphate reductase (formate): ADJ67_07850.
3'-UMP => Uridine. 3'-UMP + H2O <=> Uridine + Orthophosphate (R01877, EC 3.1.3.6). Catalysed by 5'/3'-nucleotidase: ADJ67_07415.
3'-CMP => Cytidine. 3'-CMP + H2O <=> Cytidine + Orthophosphate (R02370, EC 3.1.3.6). Catalysed by 5'/3'-nucleotidase: ADJ67_07415.
